MapMan bin: Photosynthesis > calvin cycle > ribulose-1,5-bisphosphat carboxylase/oxygenase (RuBisCo) activity
Species: Sorghum bicolor
Database: MapMan bin assignment (PLAZA 5.0)
Identifier: 1.2.1
Parent bin: Photosynthesis > calvin cycle
Child terms with annotated genes: Photosynthesis > calvin cycle > ribulose-1,5-bisphosphat carboxylase/oxygenase (RuBisCo) activity > RuBisCo heterodimer (1); Photosynthesis > calvin cycle > ribulose-1,5-bisphosphat carboxylase/oxygenase (RuBisCo) activity > RuBisCo assembly (16); Photosynthesis > calvin cycle > ribulose-1,5-bisphosphat carboxylase/oxygenase (RuBisCo) activity > RuBisCo regulation (7)

Photosynthesis > calvin cycle > ribulose-1,5-bisphosphat carboxylase/oxygenase (RuBisCo) activity > RuBisCo heterodimer (1):
LOC8070647

Photosynthesis > calvin cycle > ribulose-1,5-bisphosphat carboxylase/oxygenase (RuBisCo) activity > RuBisCo assembly (16):
LOC110431055, LOC110434986, LOC8057106, LOC8058055, LOC8059238, LOC8059775, LOC8061304, LOC8062738, LOC8066904, LOC8068178, LOC8075377, LOC8079700, LOC8081944, LOC8085879, Sobic.001G437801, Sobic.002G345200

Photosynthesis > calvin cycle > ribulose-1,5-bisphosphat carboxylase/oxygenase (RuBisCo) activity > RuBisCo regulation (7):
LOC8063304 LOC8055015 LOC8155282 LOC8086040 LOC8086041 LOC8058534 Sobic.K008500
